5-phospho-alpha-D-ribose 1-diphosphate biosynthesis in Arcobacter caeni

Class: Metabolic intermediate biosynthesis. Proteins placed by automatic annotation (unreviewed entries).

Sub-pathway: 5-phospho-alpha-D-ribose 1-diphosphate from D-ribose 5-phosphate (route I)
Step 1 of 1: ribose-phosphate diphosphokinase (EC 2.7.6.1). Genes: prs (B0174_07515, A0A363CYP8)
  D-ribose 5-phosphate + ATP = 5-phospho-alpha-D-ribose 1-diphosphate + AMP + H(+) [RHEA:15609]
